A KEGG organism pathway
Organism: Lutimonas zeaxanthinifaciens (Prokaryotes > Bacteria > Bacteroidota > Lutimonas)
The steps and any description are KEGG's general ones. This genome's genes are matched to them by orthology.

Genes
  secY (QZH61_04115): preprotein translocase subunit SecY [K03076]
  secE (QZH61_11970): preprotein translocase subunit SecE [K03073]
  secG (QZH61_11875): preprotein translocase subunit SecG [K03075]
  secDF (QZH61_01895): protein translocase subunit SecDF [K12257]
  yajC (QZH61_06250): preprotein translocase subunit YajC [K03210]
  yidC (QZH61_07525): membrane protein insertase YidC [K03217]
  secA (QZH61_06115): preprotein translocase subunit SecA [K03070; EC 7.4.2.8]
  ffh (QZH61_10715): signal recognition particle protein [K03106; EC 3.6.5.4]
  ftsY (QZH61_11220): signal recognition particle-docking protein FtsY [K03110]
  tatA (QZH61_00020): twin-arginine translocase TatA/TatE family subunit [K03116]
  QZH61_15290: twin-arginine translocase TatA/TatE family subunit [K03116]
  tatC (QZH61_07375): twin-arginine translocase subunit TatC [K03118]
  lepB (QZH61_06690): signal peptidase I [K03100; EC 3.4.21.89]
  QZH61_14560: lipoprotein signal peptidase [K03101; EC 3.4.23.36]

The pathway described above: Protein export - Lutimonas zeaxanthinifaciens
KEGG pathway luy03060
Class: Genetic Information Processing > Folding, sorting and degradation

The protein export is the active transport of proteins from the cytoplasm to the exterior of the cell, or to the periplasmic compartment in Gram-negative bacteria. The sec dependent pathway is the general protein export system that transports newly synthesized proteins into or across the cell membrane. The translocation channel is formed from a conserved trimeric membrane protein complex, called the Sec61/SecY complex. The twin-arginine translocation (Tat) pathway is another protein transport system that transports folded proteins in bacteria, archaea, and chloroplasts. Many Tat systems comprise three functionally different membrane proteins, TatA, TatB, and TatC, but TatA and TatE seem to have overlapping functions, with TatA having by far the more important role.
